Cellulose degradation in Westerdykella ornata

Class: Glycan metabolism. Proteins placed by automatic annotation (unreviewed entries).

Other members. Genes: EI97DRAFT_59742 (A0A6A6JI66), EI97DRAFT_431366 (A0A6A6JQY0)
